A KEGG organism pathway
Organism: Pelagerythrobacter marensis (Prokaryotes > Bacteria > Alphaproteobacteria > Pelagerythrobacter)
Projected from a reference pathway through KEGG orthologs, so not all of it need apply to this organism.

[Reactions]
- Daidzin => Daidzein. Daidzin + H2O <=> Daidzein + beta-D-Glucose (R13051, EC 3.2.1.21). Catalysed by beta-glucosidase: AM2010_2140, AM2010_213; beta-glucosidase: AM2010_217.
- Genistin => Genistein. Genistin + H2O <=> Genistein + beta-D-Glucose (R13052, EC 3.2.1.21). Catalysed by beta-glucosidase: AM2010_2140, AM2010_213; beta-glucosidase: AM2010_217.
- Isoquercitrin => Quercetin. Isoquercitrin + H2O <=> Quercetin + beta-D-Glucose (R13065, EC 3.2.1.21). Catalysed by beta-glucosidase: AM2010_2140, AM2010_213; beta-glucosidase: AM2010_217.
- Naringenin 7-O-beta-D-glucoside => Naringenin. Naringenin 7-O-beta-D-glucoside + H2O <=> Naringenin + beta-D-Glucose (R13081, EC 3.2.1.21). Catalysed by beta-glucosidase: AM2010_2140, AM2010_213; beta-glucosidase: AM2010_217.

This pathway is Degradation of flavonoids - Pelagerythrobacter marensis.
KEGG pathway amx00946
Class: Metabolism > Biosynthesis of other secondary metabolites
